Cell division > cell cycle organisation > sister chromatid separation > cohesin regulator complex > component SMC1/TTN8
Marchantia polymorpha, MapMan bin assignment (MapMan store resource 538)

Identifier: 13.2.5.1.1
Parent bin: Cell division > cell cycle organisation > sister chromatid separation > cohesin regulator complex

Genes assigned to this bin (1):
- mapoly0107s0024
